Organism: Caenorhabditis elegans

Inferred computationally, by protein orthology, from the curated human pathway; names of forms and residue numbers follow that pathway's proteins.

Steps (the source gives no order):

Step 1: FAAH2 hydrolyses AEA to AA and ETA
Inputs: H2O + AEA
Outputs: ETA + AA
Compartment: lipid droplet
Enzyme or catalyst: FAAH2 (Y53F4B.18), fatty acid amide hydrolase activity (EC 3.5.1.99)
Where:
  AEA = anandamide
  ETA = ethanolaminium(1+)
  AA = arachidonate
References, PMID: 17015445, 19926788

Step 2: FAAH hydrolyses AEA to AA and ETA
Inputs: AEA + H2O
Outputs: AA + ETA
Compartment: cytosol
Enzyme or catalyst: Homologues of FAAH [endoplasmic reticulum membrane], fatty acid amide hydrolase activity (EC 3.5.1.99)
Where:
  Homologues of FAAH = any of FAAH (faah-3), FAAH (faah-2), FAAH (faah-1), faah-4, faah-5, faah-6
References, PMID: 17015445, 19926788

Genes (sub-pathways included) (70): A0A486WVP7, C01G5.5, C53D5.5, F53F1.2, F53F1.3, H14N18.4, K07C5.2, T03D8.6, Y39G8B.1, Y39G8B.2, Y53F4B.18, Y7A9A.1, cyp-23A1, cyp-33A1, cyp-33B1, cyp-33C1, cyp-33C11, cyp-33C12, cyp-33C2, cyp-33C3, cyp-33C4, cyp-33C5, cyp-33C6, cyp-33C7, cyp-33C8, cyp-33C9, cyp-33D1, cyp-33D3, cyp-33E1, cyp-33E2, cyp-34A1, cyp-34A10, cyp-34A2, cyp-34A5, cyp-34A6, cyp-34A7, cyp-34A8, cyp-34A9, cyp-35A1, cyp-35A2, cyp-35A3, cyp-35A4, cyp-35A5, cyp-35B1, cyp-35B2, cyp-35B3, cyp-35C1, cyp-35D1, cyp-36A1, dach-1, daf-41, daf-9, exc-15, faah-1, faah-2, faah-3, faah-4, faah-5, faah-6, gpx-3, gpx-5, gpx-7, gst-30, ltah-1.1, mec-6, pges-2, poml-1, poml-2, poml-3, poml-4

Pathway: Arachidonate metabolism
Reactome R-CEL-2142753; GO: arachidonate metabolic process (GO:0019369)

Part of: Fatty acid metabolism
Contains the pathways:
- Synthesis of Leukotrienes (LT) and Eoxins (EX)
- Synthesis of (16-20)-hydroxyeicosatetraenoic acids (HETE)
- Synthesis of Prostaglandins (PG) and Thromboxanes (TX)
- Synthesis of 15-eicosatetraenoic acid derivatives
- Synthesis of 12-eicosatetraenoic acid derivatives
- Synthesis of epoxy (EET) and dihydroxyeicosatrienoic acids (DHET)
- Synthesis of 5-eicosatetraenoic acids

References, PMID: 19244215